Organism: Carpinus fangiana
Source: MapMan bin assignment (PLAZA 5.0)

Genes assigned to this bin (1):
- Cfa023445

MapMan bin: Amino acid metabolism > biosynthesis > glutamate family > glutamate-derived amino acids > proline > alternative pathway > pyrroline-2-carboxylate reductase
Identifier: 4.1.1.1.4.2.1
Parent bin: Amino acid metabolism > biosynthesis > glutamate family > glutamate-derived amino acids > proline > alternative pathway
